Organism: Ramlibacter montanisoli. Proteins placed by automatic annotation (unreviewed entries).

Sub-pathway: AMP from ADP
Step 1 of 1: adenylate kinase (EC 2.7.4.3). Genes: adk (HK415_08205, A0A849K9N7)
  AMP + ATP = 2 ADP [RHEA:12973]

Pathway: AMP biosynthesis via salvage pathway (purine metabolism) in Ramlibacter montanisoli.
